Transport, extracellular in Cuneatibacter caecimuris DSM 29486 (part 1 of 2)
Subsystem of AGORA2 Cuneatibacter caecimuris DSM 29486, a genome-scale metabolic model of Cuneatibacter caecimuris DSM 29486, version 2.01. It holds 124 reactions and 69 genes.

reaction | equation | compartment | EC | gene rule | PMID
S-Propane-1,2-diol facilitated transport | (S)-propane-1,2-diol [extracellular space] ⇌ (S)-propane-1,2-diol [cytosol] | several | - | - | -
Acetaldehyde Reversible Transport | Acetaldehyde [extracellular space] ⇌ Acetaldehyde [cytosol] | several | - | - | -
N-Acetyl-D-glucosamine transport via PEP:Pyr PTS | N-acetyl-D-glucosamine [extracellular space] + Phosphoenolpyruvate [cytosol] → N-acetyl-D-glucosamine 6-phosphate(2-) [cytosol] + Pyruvate [cytosol] | several | 2.7.1.69 | Cuneatibacter_caecimuris_DSM_29486__.RAST.CDS.1847 and Cuneatibacter_caecimuris_DSM_29486__.RAST.CDS.1846 and unknown genes | -
acetate transporter | Acetate [extracellular space] ⇌ Acetate [cytosol] | several | - | - | -
Adenosylcobalamin transport via ABC system | Adenosylcobalamin [extracellular space] + ATP [cytosol] + H2O [cytosol] → Adenosylcobalamin [cytosol] + ADP [cytosol] + H+ [cytosol] + phosphate [cytosol] | several | - | unknown genes and Cuneatibacter_caecimuris_DSM_29486__.RAST.CDS.1614 | -
L-alanyl-L-aspartate transport via ABC system | L-alanyl-L-aspartate [extracellular space] + ATP [cytosol] + H2O [cytosol] → ADP [cytosol] + L-alanyl-L-aspartate [cytosol] + H+ [cytosol] + phosphate [cytosol] | several | - | (Cuneatibacter_caecimuris_DSM_29486__.RAST.CDS.2164 or Cuneatibacter_caecimuris_DSM_29486__.RAST.CDS.463) or Cuneatibacter_caecimuris_DSM_29486__.RAST.CDS.465 or Cuneatibacter_caecimuris_DSM_29486__.RAST.CDS.464 or (Cuneatibacter_caecimuris_DSM_29486__.RAST.CDS.467 or Cuneatibacter_caecimuris_DSM_29486__.RAST.CDS.2162 or Cuneatibacter_caecimuris_DSM_29486__.RAST.CDS.2965) | -
L-alanyl-L-glutamine transport via ABC system | L-alanyl-L-glutamine [extracellular space] + ATP [cytosol] + H2O [cytosol] → ADP [cytosol] + L-alanyl-L-glutamine [cytosol] + H+ [cytosol] + phosphate [cytosol] | several | - | (Cuneatibacter_caecimuris_DSM_29486__.RAST.CDS.2164 or Cuneatibacter_caecimuris_DSM_29486__.RAST.CDS.463) or Cuneatibacter_caecimuris_DSM_29486__.RAST.CDS.465 or Cuneatibacter_caecimuris_DSM_29486__.RAST.CDS.464 or (Cuneatibacter_caecimuris_DSM_29486__.RAST.CDS.2965 or Cuneatibacter_caecimuris_DSM_29486__.RAST.CDS.467 or Cuneatibacter_caecimuris_DSM_29486__.RAST.CDS.2162) | -
L-alanyl-L-glutamate transport via ABC system | L-alanyl-L-glutamate [extracellular space] + ATP [cytosol] + H2O [cytosol] → ADP [cytosol] + L-alanyl-L-glutamate [cytosol] + H+ [cytosol] + phosphate [cytosol] | several | - | (Cuneatibacter_caecimuris_DSM_29486__.RAST.CDS.2164 or Cuneatibacter_caecimuris_DSM_29486__.RAST.CDS.463) or Cuneatibacter_caecimuris_DSM_29486__.RAST.CDS.465 or Cuneatibacter_caecimuris_DSM_29486__.RAST.CDS.464 or (Cuneatibacter_caecimuris_DSM_29486__.RAST.CDS.467 or Cuneatibacter_caecimuris_DSM_29486__.RAST.CDS.2162 or Cuneatibacter_caecimuris_DSM_29486__.RAST.CDS.2965) | -
L-alanylglycine transport via ABC system | L-alanylglycine [extracellular space] + ATP [cytosol] + H2O [cytosol] → ADP [cytosol] + L-alanylglycine [cytosol] + H+ [cytosol] + phosphate [cytosol] | several | - | (Cuneatibacter_caecimuris_DSM_29486__.RAST.CDS.463 or Cuneatibacter_caecimuris_DSM_29486__.RAST.CDS.2164) or Cuneatibacter_caecimuris_DSM_29486__.RAST.CDS.465 or Cuneatibacter_caecimuris_DSM_29486__.RAST.CDS.464 or (Cuneatibacter_caecimuris_DSM_29486__.RAST.CDS.467 or Cuneatibacter_caecimuris_DSM_29486__.RAST.CDS.2162 or Cuneatibacter_caecimuris_DSM_29486__.RAST.CDS.2965) | -
L-alanyl-L-histidine transport via ABC system | L-alanyl-L-histidine [extracellular space] + ATP [cytosol] + H2O [cytosol] → ADP [cytosol] + L-alanyl-L-histidine [cytosol] + H+ [cytosol] + phosphate [cytosol] | several | - | (Cuneatibacter_caecimuris_DSM_29486__.RAST.CDS.463 or Cuneatibacter_caecimuris_DSM_29486__.RAST.CDS.2164) or Cuneatibacter_caecimuris_DSM_29486__.RAST.CDS.465 or Cuneatibacter_caecimuris_DSM_29486__.RAST.CDS.464 or (Cuneatibacter_caecimuris_DSM_29486__.RAST.CDS.467 or Cuneatibacter_caecimuris_DSM_29486__.RAST.CDS.2162 or Cuneatibacter_caecimuris_DSM_29486__.RAST.CDS.2965) | -
L-alanyl-L-leucine transport via ABC system | L-alanyl-L-leucine [extracellular space] + ATP [cytosol] + H2O [cytosol] → ADP [cytosol] + L-alanyl-L-leucine [cytosol] + H+ [cytosol] + phosphate [cytosol] | several | - | (Cuneatibacter_caecimuris_DSM_29486__.RAST.CDS.463 or Cuneatibacter_caecimuris_DSM_29486__.RAST.CDS.2164) or Cuneatibacter_caecimuris_DSM_29486__.RAST.CDS.465 or Cuneatibacter_caecimuris_DSM_29486__.RAST.CDS.464 or (Cuneatibacter_caecimuris_DSM_29486__.RAST.CDS.2965 or Cuneatibacter_caecimuris_DSM_29486__.RAST.CDS.2162 or Cuneatibacter_caecimuris_DSM_29486__.RAST.CDS.467) | -
L-alanyl-L-threonine transport via ABC system | L-alanyl-L-threonine [extracellular space] + ATP [cytosol] + H2O [cytosol] → ADP [cytosol] + L-alanyl-L-threonine [cytosol] + H+ [cytosol] + phosphate [cytosol] | several | - | (Cuneatibacter_caecimuris_DSM_29486__.RAST.CDS.2164 or Cuneatibacter_caecimuris_DSM_29486__.RAST.CDS.463) or Cuneatibacter_caecimuris_DSM_29486__.RAST.CDS.465 or Cuneatibacter_caecimuris_DSM_29486__.RAST.CDS.464 or (Cuneatibacter_caecimuris_DSM_29486__.RAST.CDS.2965 or Cuneatibacter_caecimuris_DSM_29486__.RAST.CDS.2162 or Cuneatibacter_caecimuris_DSM_29486__.RAST.CDS.467) | -
L-Alanine Reversible Transport via Proton Symport | L-alanine [extracellular space] + H+ [extracellular space] ⇌ L-alanine [cytosol] + H+ [cytosol] | several | - | - | -
arbutin transport via PEP:Pyr PTS | Arbutin [extracellular space] + Phosphoenolpyruvate [cytosol] → Arbutin 6-phosphate [cytosol] + Pyruvate [cytosol] | several | - | Cuneatibacter_caecimuris_DSM_29486__.RAST.CDS.1847 and Cuneatibacter_caecimuris_DSM_29486__.RAST.CDS.1846 and Cuneatibacter_caecimuris_DSM_29486__.RAST.CDS.628 and Cuneatibacter_caecimuris_DSM_29486__.RAST.CDS.628 and Cuneatibacter_caecimuris_DSM_29486__.RAST.CDS.628 | -
L-arabinose transport via ABC system | L-arabinose [extracellular space] + ATP [cytosol] + H2O [cytosol] → ADP [cytosol] + L-arabinose [cytosol] + H+ [cytosol] + phosphate [cytosol] | several | 3.6.3.17 | (unknown gene and Cuneatibacter_caecimuris_DSM_29486__.RAST.CDS.1934 and unknown gene) or Cuneatibacter_caecimuris_DSM_29486__.RAST.CDS.1052 | -
Biotin transport via ABC system | ATP [cytosol] + Biotin [extracellular space] + H2O [cytosol] → ADP [cytosol] + Biotin [cytosol] + H+ [cytosol] + phosphate [cytosol] | several | - | Cuneatibacter_caecimuris_DSM_29486__.RAST.CDS.2351 | -
butanesulfonate transport via ABC system | ATP [cytosol] + butanesulfonate [extracellular space] + H2O [cytosol] → ADP [cytosol] + butanesulfonate [cytosol] + H+ [cytosol] + phosphate [cytosol] | several | - | Cuneatibacter_caecimuris_DSM_29486__.RAST.CDS.1187 and unknown genes | -
Calcium transport via proton antiport, irreversible | calcium(2+) [extracellular space] + H+ [cytosol] → calcium(2+) [cytosol] + H+ [extracellular space] | several | - | - | -
Cob(1)alamin transport via ABC system | ATP [cytosol] + Cob(I)alamin [extracellular space] + H2O [cytosol] → ADP [cytosol] + Cob(I)alamin [cytosol] + H+ [cytosol] + phosphate [cytosol] | several | 3.6.3.33 | unknown gene and Cuneatibacter_caecimuris_DSM_29486__.RAST.CDS.1614 and unknown genes | -
Cob(II)alamin transport via ABC system | ATP [cytosol] + Cob(II)alamin [extracellular space] + H2O [cytosol] → ADP [cytosol] + Cob(II)alamin [cytosol] + H+ [cytosol] + phosphate [cytosol] | several | - | Cuneatibacter_caecimuris_DSM_29486__.RAST.CDS.1614 and unknown genes | -
cadmium transport out via ABC system | ATP [cytosol] + Cadmium [cytosol] + H2O [cytosol] → ADP [cytosol] + Cadmium [extracellular space] + H+ [cytosol] + phosphate [cytosol] | several | 3.6.3.3, 3.6.3.46 | Cuneatibacter_caecimuris_DSM_29486__.RAST.CDS.1530 or Cuneatibacter_caecimuris_DSM_29486__.RAST.CDS.3073 or Cuneatibacter_caecimuris_DSM_29486__.RAST.CDS.760 | -
Cellobiose transport via ATP transporter | ATP [cytosol] + cellobiose [extracellular space] + H2O [cytosol] → ADP [cytosol] + cellobiose [cytosol] + H+ [cytosol] + phosphate [cytosol] | several | - | - | -
L-cysteinylglycine transport via ABC system | ATP [cytosol] + L-cysteinylglycine [extracellular space] + H2O [cytosol] → ADP [cytosol] + L-cysteinylglycine [cytosol] + H+ [cytosol] + phosphate [cytosol] | several | - | (Cuneatibacter_caecimuris_DSM_29486__.RAST.CDS.2164 or Cuneatibacter_caecimuris_DSM_29486__.RAST.CDS.463) or Cuneatibacter_caecimuris_DSM_29486__.RAST.CDS.465 or Cuneatibacter_caecimuris_DSM_29486__.RAST.CDS.464 or (Cuneatibacter_caecimuris_DSM_29486__.RAST.CDS.2162 or Cuneatibacter_caecimuris_DSM_29486__.RAST.CDS.467 or Cuneatibacter_caecimuris_DSM_29486__.RAST.CDS.2965) | -
CO2 Transporter via Diffusion | CO2 [extracellular space] ⇌ CO2 [cytosol] | several | - | - | -
cobalt transport in/out via permease (no H+) | Co2+ [cytosol] ⇌ Co2+ [extracellular space] | several | - | Cuneatibacter_caecimuris_DSM_29486__.RAST.CDS.1736 or Cuneatibacter_caecimuris_DSM_29486__.RAST.CDS.534 | -
chromate transport out via proton antiport | chromate [cytosol] + H+ [extracellular space] ⇌ chromate [extracellular space] + H+ [cytosol] | several | - | Cuneatibacter_caecimuris_DSM_29486__.RAST.CDS.2446 or Cuneatibacter_caecimuris_DSM_29486__.RAST.CDS.2445 | -
M-diaminopimelic acid ABC transport | meso-2,6-Diaminoheptanedioate [extracellular space] + ATP [cytosol] + H2O [cytosol] → meso-2,6-Diaminoheptanedioate [cytosol] + ADP [cytosol] + H+ [cytosol] + phosphate [cytosol] | several | - | - | -
Dextrin uptake via ABC transporter | ATP [cytosol] + Dextrin [extracellular space] + H2O [cytosol] → ADP [cytosol] + Dextrin [cytosol] + H+ [cytosol] + phosphate [cytosol] | several | - | - | -
D-Lactate Transport via Proton Symport | H+ [extracellular space] + D-lactate [extracellular space] ⇌ H+ [cytosol] + D-lactate [cytosol] | several | - | - | -
ethanesulfonate transport via ABC system | ATP [cytosol] + ethanesulfonate [extracellular space] + H2O [cytosol] → ADP [cytosol] + ethanesulfonate [cytosol] + H+ [cytosol] + phosphate [cytosol] | several | - | unknown genes and Cuneatibacter_caecimuris_DSM_29486__.RAST.CDS.1187 | -
ethanol reversible transport via proton symport | Ethanol [extracellular space] + H+ [extracellular space] ⇌ Ethanol [cytosol] + H+ [cytosol] | several | - | - | -
iron (II) transport via ABC system | ATP [cytosol] + Fe2+ [extracellular space] + H2O [cytosol] → ADP [cytosol] + Fe2+ [cytosol] + H+ [cytosol] + phosphate [cytosol] | several | - | Cuneatibacter_caecimuris_DSM_29486__.RAST.CDS.1479 or Cuneatibacter_caecimuris_DSM_29486__.RAST.CDS.2230 or Cuneatibacter_caecimuris_DSM_29486__.RAST.CDS.3129 | -
iron (III) transport via ABC system | ATP [cytosol] + Fe3+ [extracellular space] + H2O [cytosol] → ADP [cytosol] + Fe3+ [cytosol] + H+ [cytosol] + phosphate [cytosol] | several | 3.6.3.30 | - | -
Folate Transport via Proton Symport | Folate [extracellular space] + H+ [extracellular space] ⇌ Folate [cytosol] + H+ [cytosol] | several | - | - | -
formate transport in via proton symport | Formate [extracellular space] + H+ [extracellular space] ⇌ Formate [cytosol] + H+ [cytosol] | several | - | Cuneatibacter_caecimuris_DSM_29486__.RAST.CDS.1484 | -
D-fructose transport via PEP:Pyr PTS | D-Fructose [extracellular space] + Phosphoenolpyruvate [cytosol] → D-Fructose 1-phosphate [cytosol] + Pyruvate [cytosol] | several | - | Cuneatibacter_caecimuris_DSM_29486__.RAST.CDS.1846 and Cuneatibacter_caecimuris_DSM_29486__.RAST.CDS.1844 and Cuneatibacter_caecimuris_DSM_29486__.RAST.CDS.1847 and Cuneatibacter_caecimuris_DSM_29486__.RAST.CDS.1844 and Cuneatibacter_caecimuris_DSM_29486__.RAST.CDS.1844 | -
Galactitol transport via PEP:Pyr PTS | galactitol [extracellular space] + Phosphoenolpyruvate [cytosol] → Galactitol 1-phosphate [cytosol] + Pyruvate [cytosol] | several | - | Cuneatibacter_caecimuris_DSM_29486__.RAST.CDS.1846 and unknown gene and Cuneatibacter_caecimuris_DSM_29486__.RAST.CDS.1847 and unknown genes | -
D-glucosamine transport via PEP:Pyr PTS | D-Glucosamine [extracellular space] + Phosphoenolpyruvate [cytosol] → D-Glucosamine 6-phosphate [cytosol] + Pyruvate [cytosol] | several | - | Cuneatibacter_caecimuris_DSM_29486__.RAST.CDS.1846 and Cuneatibacter_caecimuris_DSM_29486__.RAST.CDS.1847 | -
D-glucose transport via ABC system | ATP [cytosol] + D-glucose [extracellular space] + H2O [cytosol] → ADP [cytosol] + D-glucose [cytosol] + H+ [cytosol] + phosphate [cytosol] | several | 3.6.3.17 | unknown genes and Cuneatibacter_caecimuris_DSM_29486__.RAST.CDS.1934) or Cuneatibacter_caecimuris_DSM_29486__.RAST.CDS.1052 | -
D-glucose transport via PEP:Pyr PTS | D-glucose [extracellular space] + Phosphoenolpyruvate [cytosol] → D-Glucose 6-phosphate [cytosol] + Pyruvate [cytosol] | several | - | unknown gene and Cuneatibacter_caecimuris_DSM_29486__.RAST.CDS.1846 and unknown gene and Cuneatibacter_caecimuris_DSM_29486__.RAST.CDS.1847 and unknown gene | -
L-glutamate transport via proton symport, reversible | L-glutamate [extracellular space] + H+ [extracellular space] ⇌ L-glutamate [cytosol] + H+ [cytosol] | several | - | - | -
Glycyl-L-asparagine transport via ABC system | ATP [cytosol] + Glycyl-L-asparagine [extracellular space] + H2O [cytosol] → ADP [cytosol] + Glycyl-L-asparagine [cytosol] + H+ [cytosol] + phosphate [cytosol] | several | - | (Cuneatibacter_caecimuris_DSM_29486__.RAST.CDS.463 or Cuneatibacter_caecimuris_DSM_29486__.RAST.CDS.2164) or Cuneatibacter_caecimuris_DSM_29486__.RAST.CDS.465 or Cuneatibacter_caecimuris_DSM_29486__.RAST.CDS.464 or (Cuneatibacter_caecimuris_DSM_29486__.RAST.CDS.2965 or Cuneatibacter_caecimuris_DSM_29486__.RAST.CDS.467 or Cuneatibacter_caecimuris_DSM_29486__.RAST.CDS.2162) | -
Glycyl-L-aspartate transport via ABC system | ATP [cytosol] + Glycyl-L-aspartate [extracellular space] + H2O [cytosol] → ADP [cytosol] + Glycyl-L-aspartate [cytosol] + H+ [cytosol] + phosphate [cytosol] | several | - | (Cuneatibacter_caecimuris_DSM_29486__.RAST.CDS.463 or Cuneatibacter_caecimuris_DSM_29486__.RAST.CDS.2164) or Cuneatibacter_caecimuris_DSM_29486__.RAST.CDS.465 or Cuneatibacter_caecimuris_DSM_29486__.RAST.CDS.464 or (Cuneatibacter_caecimuris_DSM_29486__.RAST.CDS.2965 or Cuneatibacter_caecimuris_DSM_29486__.RAST.CDS.2162 or Cuneatibacter_caecimuris_DSM_29486__.RAST.CDS.467) | -
sn-Glycerol 3-phosphate transport via ABC system | ATP [cytosol] + Glycerol 3-phosphate [extracellular space] + H2O [cytosol] → ADP [cytosol] + Glycerol 3-phosphate [cytosol] + H+ [cytosol] + phosphate [cytosol] | several | 3.6.3.20 | Cuneatibacter_caecimuris_DSM_29486__.RAST.CDS.1041 | -
Gly-Cys ABC transporter | ATP [cytosol] + Gly-Cys [extracellular space] + H2O [cytosol] → ADP [cytosol] + Gly-Cys [cytosol] + H+ [cytosol] + phosphate [cytosol] | several | - | (Cuneatibacter_caecimuris_DSM_29486__.RAST.CDS.2164 or Cuneatibacter_caecimuris_DSM_29486__.RAST.CDS.463) or Cuneatibacter_caecimuris_DSM_29486__.RAST.CDS.465 or Cuneatibacter_caecimuris_DSM_29486__.RAST.CDS.464 or (Cuneatibacter_caecimuris_DSM_29486__.RAST.CDS.2162 or Cuneatibacter_caecimuris_DSM_29486__.RAST.CDS.467 or Cuneatibacter_caecimuris_DSM_29486__.RAST.CDS.2965) | -
Glycyl-L-glutamine transport via ABC system | ATP [cytosol] + Glycyl-L-glutamine [extracellular space] + H2O [cytosol] → ADP [cytosol] + Glycyl-L-glutamine [cytosol] + H+ [cytosol] + phosphate [cytosol] | several | - | (Cuneatibacter_caecimuris_DSM_29486__.RAST.CDS.2164 or Cuneatibacter_caecimuris_DSM_29486__.RAST.CDS.463) or Cuneatibacter_caecimuris_DSM_29486__.RAST.CDS.465 or Cuneatibacter_caecimuris_DSM_29486__.RAST.CDS.464 or (Cuneatibacter_caecimuris_DSM_29486__.RAST.CDS.2162 or Cuneatibacter_caecimuris_DSM_29486__.RAST.CDS.467 or Cuneatibacter_caecimuris_DSM_29486__.RAST.CDS.2965) | -
Glycyl-L-glutamate transport via ABC system | ATP [cytosol] + Glycyl-L-glutamate [extracellular space] + H2O [cytosol] → ADP [cytosol] + Glycyl-L-glutamate [cytosol] + H+ [cytosol] + phosphate [cytosol] | several | - | (Cuneatibacter_caecimuris_DSM_29486__.RAST.CDS.463 or Cuneatibacter_caecimuris_DSM_29486__.RAST.CDS.2164) or Cuneatibacter_caecimuris_DSM_29486__.RAST.CDS.465 or Cuneatibacter_caecimuris_DSM_29486__.RAST.CDS.464 or (Cuneatibacter_caecimuris_DSM_29486__.RAST.CDS.2965 or Cuneatibacter_caecimuris_DSM_29486__.RAST.CDS.2162 or Cuneatibacter_caecimuris_DSM_29486__.RAST.CDS.467) | -
Transport of Glycylleucine by the Apical Pept1 Amino Acid Transporters | Glycylleucine [extracellular space] + H+ [extracellular space] → Glycylleucine [cytosol] + H+ [cytosol] | several | - | (Cuneatibacter_caecimuris_DSM_29486__.RAST.CDS.463 or Cuneatibacter_caecimuris_DSM_29486__.RAST.CDS.2164) or Cuneatibacter_caecimuris_DSM_29486__.RAST.CDS.465 or Cuneatibacter_caecimuris_DSM_29486__.RAST.CDS.464 or (Cuneatibacter_caecimuris_DSM_29486__.RAST.CDS.2965 or Cuneatibacter_caecimuris_DSM_29486__.RAST.CDS.467 or Cuneatibacter_caecimuris_DSM_29486__.RAST.CDS.2162) | -
Glycyl-L-methionine transport via ABC system | ATP [cytosol] + Glycyl-L-methionine [extracellular space] + H2O [cytosol] → ADP [cytosol] + Glycyl-L-methionine [cytosol] + H+ [cytosol] + phosphate [cytosol] | several | - | (Cuneatibacter_caecimuris_DSM_29486__.RAST.CDS.2164 or Cuneatibacter_caecimuris_DSM_29486__.RAST.CDS.463) or Cuneatibacter_caecimuris_DSM_29486__.RAST.CDS.465 or Cuneatibacter_caecimuris_DSM_29486__.RAST.CDS.464 or (Cuneatibacter_caecimuris_DSM_29486__.RAST.CDS.2965 or Cuneatibacter_caecimuris_DSM_29486__.RAST.CDS.2162 or Cuneatibacter_caecimuris_DSM_29486__.RAST.CDS.467) | -
Glycyl-L-phenylalanine transport via ABC system | ATP [cytosol] + Glycylphenylalanine [extracellular space] + H2O [cytosol] → ADP [cytosol] + Glycylphenylalanine [cytosol] + H+ [cytosol] + phosphate [cytosol] | several | - | (Cuneatibacter_caecimuris_DSM_29486__.RAST.CDS.2164 or Cuneatibacter_caecimuris_DSM_29486__.RAST.CDS.463) or Cuneatibacter_caecimuris_DSM_29486__.RAST.CDS.465 or Cuneatibacter_caecimuris_DSM_29486__.RAST.CDS.464 or (Cuneatibacter_caecimuris_DSM_29486__.RAST.CDS.2965 or Cuneatibacter_caecimuris_DSM_29486__.RAST.CDS.2162 or Cuneatibacter_caecimuris_DSM_29486__.RAST.CDS.467) | -
Glycyl-L-proline transport via ABC system | ATP [cytosol] + Glycylproline [extracellular space] + H2O [cytosol] → ADP [cytosol] + Glycylproline [cytosol] + H+ [cytosol] + phosphate [cytosol] | several | - | (Cuneatibacter_caecimuris_DSM_29486__.RAST.CDS.463 or Cuneatibacter_caecimuris_DSM_29486__.RAST.CDS.2164) or Cuneatibacter_caecimuris_DSM_29486__.RAST.CDS.465 or Cuneatibacter_caecimuris_DSM_29486__.RAST.CDS.464 or (Cuneatibacter_caecimuris_DSM_29486__.RAST.CDS.467 or Cuneatibacter_caecimuris_DSM_29486__.RAST.CDS.2162 or Cuneatibacter_caecimuris_DSM_29486__.RAST.CDS.2965) | -
Glycyl-L-tyrosine transport via ABC system | ATP [cytosol] + Glycyl-L-tyrosine [extracellular space] + H2O [cytosol] → ADP [cytosol] + Glycyl-L-tyrosine [cytosol] + H+ [cytosol] + phosphate [cytosol] | several | - | (Cuneatibacter_caecimuris_DSM_29486__.RAST.CDS.463 or Cuneatibacter_caecimuris_DSM_29486__.RAST.CDS.2164) or Cuneatibacter_caecimuris_DSM_29486__.RAST.CDS.465 or Cuneatibacter_caecimuris_DSM_29486__.RAST.CDS.464 or (Cuneatibacter_caecimuris_DSM_29486__.RAST.CDS.2965 or Cuneatibacter_caecimuris_DSM_29486__.RAST.CDS.467 or Cuneatibacter_caecimuris_DSM_29486__.RAST.CDS.2162) | -
H2O Transport via Diffusion | H2O [extracellular space] ⇌ H2O [cytosol] | several | - | - | -
Heme transport via ABC system | ATP [cytosol] + H2O [cytosol] + Protoheme [extracellular space] → ADP [cytosol] + H+ [cytosol] + Protoheme [cytosol] + phosphate [cytosol] | several | 3.6.3.41 | - | -